Pathway: Endocrine resistance - Meriones unguiculatus (Mongolian gerbil)
KEGG pathway mun01522
Organism: Meriones unguiculatus (Mongolian gerbil) (Eukaryotes > Animals > Mammals > Rodents)
Derived from the reference map by orthology, which does not show that the pathway is active here.
Class: Human Diseases > Drug resistance: antineoplastic

Endocrine therapy is a key treatment strategy to control or eradicate hormone-responsive breast cancer. The most commonly used endocrine therapy agents are selective estrogen receptor modulators (SERMs, e.g. tamoxifen), estrogen synthesis inhibitors (e.g. aromatase inhibitors (AIs) such as anastrozole, letrozole, and exemestane), and selective estrogen receptor down-regulators (SERDs, e.g. fulvestrant). However, resistance to these agents has become a major clinical obstacle. Mechanisms of endocrine resistance include loss of ER-alpha expression, altered expression of coactivators or coregulators that play a critical role in ER-mediated gene transcription, ligand-independent growth factor signaling cascades that activate kinases and ER-phosphorylation, altered availability of active tamoxifen metabolites regulated by drug-metabolizing enzymes, such as CYP2D6, and deregulation of the cell cycle and apoptotic machinery.

[Interactions and regulation (reference wiring, genes placed by orthology)]
* Endoxifen inhibits Esr1/Esr2.
* Fulvestrant (JAN/USP/INN) inhibits Esr1/Esr2.
* Estradiol-17beta has lost its interaction with Esr1/Esr2.
* Esr1/Esr2 binds Ncoa3/Med1/Carm1.
* Estradiol-17beta activates Gper1.
* Gper1 activates 110563608 [GNAS].
* 110563608 [GNAS] activates Src and Adcy1 group (Adcy1, Adcy2, Adcy3, Adcy4, Adcy5, Adcy6, Adcy7, Adcy8, Adcy9).
* Src activates Mmp2/Mmp9.
* Mmp2/Mmp9 activates Hbegf.
* Hbegf activates Hbegf.
* Hbegf activates Egfr.
* Egfr activates Shc1 group (Shc1, Shc2, Shc3, Shc4) and Pik3cb group (Pik3cb, Pik3ca, Pik3cd, Pik3r2, Pik3r1, Pik3r3).
* Shc1 group activates Grb2.
* Grb2 activates Sos1/Sos2.
* Sos1/Sos2 activates Hras group (Hras, Kras, Nras, 110544642 [NRAS]).
* Hras group activates Araf/Braf/Raf1.
* Araf/Braf/Raf1 activates Map2k1/Map2k2 by phosphorylation.
* Map2k1/Map2k2 activates Mapk3/Mapk1 by phosphorylation.
* Mapk3/Mapk1 activates Jun and Fos by phosphorylation.
* Pik3cb group indirectly activates Akt2/Akt1/Akt3.
* Akt2/Akt1/Akt3 indirectly activates Mtor.
* Mtor activates Rps6kb1/Rps6kb2.
* Rps6kb1/Rps6kb2 activates Ncoa3/Med1/Carm1, Esr1/Esr2 and Fos/Jun/Sp1 by phosphorylation.
* Ncoa3/Med1/Carm1 binds Fos/Jun/Sp1.
* Adcy1 group activates 3',5'-Cyclic AMP.
* 3',5'-Cyclic AMP activates Prkaca/Prkacb/110564555 [PKA].
* Prkaca/Prkacb/110564555 [PKA] inhibits Araf/Braf/Raf1 by phosphorylation.
* Prkaca/Prkacb/110564555 [PKA] activates Esr1/Esr2, Ncoa3/Med1/Carm1, Fos/Jun/Sp1 and Rps6kb1/Rps6kb2 by phosphorylation.
* Esr1/Esr2 binds Ncor1.
* Igf1 activates Igf1r.
* Igf1r activates Shc1 group and Pik3cb group.
* Gper1 binds Ptk2 and Src.
* Ptk2 binds Src.
* Ptk2 activates Pik3cb group.
* Tamoxifen (INN) activates Gper1.
* Erbb2 activates Shc1 group and Pik3cb group.
* Ncoa3/Med1/Carm1 binds Src.
* Src activates Esr1/Esr2, Ncoa3/Med1/Carm1 and Fos/Jun/Sp1 by phosphorylation.
* Mapk14 group (Mapk14, Mapk13, Mapk12, Mapk11) activates Esr1/Esr2, Ncoa3/Med1/Carm1 and Fos/Jun/Sp1 by phosphorylation.
* Jag1/Jag2 activates Notch1 group (Notch1, Notch2, Notch3, Notch4).
* Bcl2 inhibits Bax, Bad and Bik.
* Mapk8/Mapk9/Mapk10 activates Esr1/Esr2, Ncoa3/Med1/Carm1 and Fos/Jun/Sp1 by phosphorylation.
* Mdm2 inhibits Tp53.
* Tp53 activates 110554386 [CDKN2A], Cdkn2c, Cdkn1a and Cdkn1b.
* Cdkn1a inhibits Cdk4.
* Cdk4 inhibits Rb1.
* Rb1 inhibits E2f1/E2f2/E2f3.
* 110554386 [CDKN2A] inhibits Cdk4.
* Cdkn1b inhibits Cdk4.
* Cdkn2c inhibits Cdk4.
* Ccnd1 activates Cdk4.
* Dll4/Dll1/Dll3 activates Notch1 group.

[Genes]
* Pik3cb (110548394): phosphatidylinositol 4,5-bisphosphate 3-kinase catalytic subunit beta isoform isoform X1 [K00922; EC 2.7.1.153]
* Pik3ca (110556252): phosphatidylinositol 4,5-bisphosphate 3-kinase catalytic subunit alpha isoform [K00922; EC 2.7.1.153]
* Pik3cd (110565112): phosphatidylinositol 4,5-bisphosphate 3-kinase catalytic subunit delta isoform isoform X1 [K00922; EC 2.7.1.153]
* Mmp2 (110545189): 72 kDa type IV collagenase [K01398; EC 3.4.24.24]
* Mmp9 (110549307): matrix metalloproteinase-9 isoform X1 [K01403; EC 3.4.24.35]
* Cdk4 (110561245): cyclin-dependent kinase 4 [K02089; EC 2.7.11.22]
* Bad (110551603): bcl2-associated agonist of cell death isoform X1 [K02158]
* Bax (110560658): apoptosis regulator BAX isoform X1 [K02159]
* Bcl2 (110557800): apoptosis regulator Bcl-2 [K02161]
* Notch1 (110550836): neurogenic locus notch homolog protein 1 [K02599]
* Pik3r2 (110549145): phosphatidylinositol 3-kinase regulatory subunit beta [K02649]
* Pik3r1 (110553683): phosphatidylinositol 3-kinase regulatory subunit alpha isoform X1 [K02649]
* Pik3r3 (110563512): phosphatidylinositol 3-kinase regulatory subunit gamma isoform X1 [K02649]
* Hras (110553931): GTPase HRas isoform X1 [K02833]
* Sos1 (110547073): son of sevenless homolog 1 isoform X1 [K03099]
* Sos2 (110556913): son of sevenless homolog 2 isoform X1 [K03099]
* Gper1 (110550693): G-protein coupled estrogen receptor 1 [K04246]
* Prkaca (110545842): cAMP-dependent protein kinase catalytic subunit alpha isoform X1 [K04345; EC 2.7.11.11]
* Prkacb (110555016): cAMP-dependent protein kinase catalytic subunit beta isoform X1 [K04345; EC 2.7.11.11]
* 110564555: cGMP-dependent protein kinase 1 [K04345; EC 2.7.11.11]
* Egfr (110539539): epidermal growth factor receptor [K04361; EC 2.7.10.1]
* Grb2 (110547825): growth factor receptor-bound protein 2 [K04364]
* Braf (110545779): serine/threonine-protein kinase B-raf isoform X8 [K04365; EC 2.7.11.1]
* Raf1 (110550814): RAF proto-oncogene serine/threonine-protein kinase isoform X2 [K04366; EC 2.7.11.1]
* Map2k1 (110559000): dual specificity mitogen-activated protein kinase kinase 1 [K04368; EC 2.7.12.2]
* Map2k2 (110555605): dual specificity mitogen-activated protein kinase kinase 2 isoform X1 [K04369; EC 2.7.12.2]
* Mapk3 (110547978): mitogen-activated protein kinase 3 [K04371; EC 2.7.11.24]
* Mapk1 (110553796): mitogen-activated protein kinase 1 isoform X2 [K04371; EC 2.7.11.24]
* Fos (110546962): protein c-Fos [K04379]
* Mapk8 (110552285): mitogen-activated protein kinase 8 isoform X1 [K04440; EC 2.7.11.24]
* Mapk9 (110557386): mitogen-activated protein kinase 9 isoform X1 [K04440; EC 2.7.11.24]
* Mapk10 (110562875): mitogen-activated protein kinase 10 isoform X1 [K04440; EC 2.7.11.24]
* Mapk14 (110546562): mitogen-activated protein kinase 14 isoform X1 [K04441; EC 2.7.11.24]
* Mapk13 (110546585): mitogen-activated protein kinase 13 [K04441; EC 2.7.11.24]
* Mapk12 (110549673): mitogen-activated protein kinase 12 [K04441; EC 2.7.11.24]
* Mapk11 (110549680): mitogen-activated protein kinase 11 isoform X1 [K04441; EC 2.7.11.24]
* Jun (110559727): transcription factor Jun [K04448]
* Tp53 (110555127): cellular tumor antigen p53 isoform X1 [K04451]
* Akt2 (110556719): RAC-beta serine/threonine-protein kinase isoform X1 [K04456; EC 2.7.11.1]
* Akt1 (110558966): RAC-alpha serine/threonine-protein kinase [K04456; EC 2.7.11.1]
* Akt3 (110564898): RAC-gamma serine/threonine-protein kinase isoform X1 [K04456; EC 2.7.11.1]
* Ccnd1 (110546940): G1/S-specific cyclin-D1 isoform X2 [K04503]
* 110563608: guanine nucleotide-binding protein G(s) subunit alpha [K04632]
* Ncor1 (110549803): nuclear receptor corepressor 1 isoform X1 [K04650]
* Sp1 (110552322): transcription factor Sp1 isoform X1 [K04684]
* Rps6kb1 (110553742): ribosomal protein S6 kinase beta-1 isoform X1 [K04688; EC 2.7.11.1]
* Rps6kb2 (110560360): ribosomal protein S6 kinase beta-2 isoform X1 [K04688; EC 2.7.11.1]
* Erbb2 (110562952): receptor tyrosine-protein kinase erbB-2 [K05083; EC 2.7.10.1]
* Igf1r (110547261): insulin-like growth factor 1 receptor isoform X1 [K05087; EC 2.7.10.1]
* Igf1 (110561622): insulin-like growth factor I isoform X5 [K05459]
* Abcb11 (110547795): bile salt export pump [K05664]
* Src (110566227): proto-oncogene tyrosine-protein kinase Src isoform X2 [K05704; EC 2.7.10.2]
* Ptk2 (110542391): focal adhesion kinase 1 isoform X4 [K05725; EC 2.7.10.2]
* Carm1 (110552447): histone-arginine methyltransferase CARM1 isoform X1 [K05931; EC 2.1.1.319]
* Dll4 (110550579): delta-like protein 4 [K06051]
* Dll1 (110561125): delta-like protein 1 [K06051]
* Dll3 (110564728): delta-like protein 3 [K06051]
* Jag1 (110565314): protein jagged-1 [K06052]
* Shc1 (110551574): SHC-transforming protein 1 isoform X1 [K06279]
* Rb1 (110553592): retinoblastoma-associated protein [K06618]
* E2f3 (110561800): transcription factor E2F3 isoform X3 [K06620]
* 110554386: cyclin-dependent kinase inhibitor 2A [K06621]
* Cdkn2c (110563557): cyclin-dependent kinase 4 inhibitor C [K06622]
* Cdkn1b (110551008): cyclin-dependent kinase inhibitor 1B [K06624]
* Cdkn1a (110546586): cyclin-dependent kinase inhibitor 1 isoform X2 [K06625]
* Mdm2 (110562241): E3 ubiquitin-protein ligase Mdm2 isoform X2 [K06643; EC 2.3.2.27]
* Mtor (110548161): serine/threonine-protein kinase mTOR [K07203; EC 2.7.11.1]
* Kras (110558913): GTPase KRas isoform X1 [K07827]
* 110544642: GTPase NRas [K07828]
* Nras (110544765): GTPase NRas [K07828]
* Adcy1 (110555169): adenylate cyclase type 1 [K08041; EC 4.6.1.1]
* Adcy2 (110550962): adenylate cyclase type 2 isoform X1 [K08042; EC 4.6.1.1]
* Adcy3 (110555185): adenylate cyclase type 3 isoform X3 [K08043; EC 4.6.1.1]
* Adcy4 (110556521): adenylate cyclase type 4 isoform X1 [K08044; EC 4.6.1.1]
* Adcy5 (110547229): adenylate cyclase type 5 [K08045; EC 4.6.1.1]
* Adcy6 (110559444): adenylate cyclase type 6 isoform X2 [K08046; EC 4.6.1.1]
* Adcy7 (110560723): adenylate cyclase type 7 isoform X1 [K08047; EC 4.6.1.1]
* Adcy8 (110561696): adenylate cyclase type 8 isoform X1 [K08048; EC 4.6.1.1]
* Adcy9 (110545944): adenylate cyclase type 9 isoform X1 [K08049; EC 4.6.1.1]
* Hbegf (110557378): proheparin-binding EGF-like growth factor [K08523]
* Esr1 (110566125): estrogen receptor [K08550]
* Esr2 (110547771): estrogen receptor beta isoform X2 [K08551]
* Araf (110541705): serine/threonine-protein kinase A-Raf isoform X1 [K08845; EC 2.7.11.1]
* E2f2 (110545385): transcription factor E2F2 [K09389]
* Ncoa3 (110549109): nuclear receptor coactivator 3 isoform X1 [K11256; EC 2.3.1.48]
* Med1 (110562948): mediator of RNA polymerase II transcription subunit 1 [K15144]
* Shc2 (110551355): SHC-transforming protein 2 isoform X4 [K17447]
* Shc3 (110559069): SHC-transforming protein 3 [K17448]
* Shc4 (110550937): SHC-transforming protein 4 [K17449]
* E2f1 (110554547): transcription factor E2F1 isoform X1 [K17454]
* Bik (110552082): Bcl-2-interacting killer [K18452]
* Notch2 (110545909): neurogenic locus notch homolog protein 2 [K20994]
* Notch3 (110559877): neurogenic locus notch homolog protein 3 isoform X1 [K20995]
* Notch4 (110565378): neurogenic locus notch homolog protein 4 [K20996]
* Jag2 (110559689): protein jagged-2 isoform X1 [K21635]
